CTP biosynthesis via de novo pathway in Kosakonia oryziphila

Class: Pyrimidine metabolism. Proteins placed by automatic annotation (unreviewed entries).

Sub-pathway: UDP from UMP (UMPK route)
Step 1 of 1: UMP kinase (EC 2.7.4.22). Genes: pyrH (GA0061070_1001237, A0A1C3ZBD0)
  UMP + ATP = UDP + ADP [RHEA:24400]

Sub-pathway: CTP from UDP
Step 2 of 2: CTP synthase (glutamine hydrolyzing) (EC 6.3.4.2). Genes: GA0061070_103061 (A0A1C4F3Z2)
  UTP + L-glutamine + ATP + H2O = CTP + L-glutamate + ADP + phosphate + 2 H(+) [RHEA:26426]
Step 2 of 2: CTP synthase (glutamine hydrolyzing) (EC 6.3.4.2). Genes: pyrG (GA0061070_101846, A0A1C4DTG8)
  UTP + L-glutamine + ATP + H2O = CTP + L-glutamate + ADP + phosphate + 2 H(+) [RHEA:26426]
  L-glutamine + H2O = L-glutamate + NH4(+) [RHEA:15889]
  UTP + NH4(+) + ATP = CTP + ADP + phosphate + 2 H(+) [RHEA:16597]
